# Cell wall organisation > cutin and suberin > cutin polyester biosynthesis

Organism: Lotus japonicus
Source: MapMan bin assignment (PLAZA 5.0)

Cell wall organisation > cutin and suberin > cutin polyester biosynthesis > lysophospholipase (BDG) (2):
Lj1g0026584, Lj5g0021372

Cell wall organisation > cutin and suberin > cutin polyester biosynthesis > cutin synthase (CD) (10):
Lj5g0009770, LjContig00047_ERROPOS266959g0001517, Lj1g0005151, Lj1g0010170, Lj5g0000055, Lj4g0025140, Lj1g0013132, Lj1g0011864, Lj1g0003611, Lj2g0021744

Cell wall organisation > cutin and suberin > cutin polyester biosynthesis > cutin synthase (DCR) (2):
- Lj2g0019525
- Lj5g0016606

Identifier: 21.9.5
Parent bin: Cell wall organisation > cutin and suberin
Child terms with annotated genes: Cell wall organisation > cutin and suberin > cutin polyester biosynthesis > lysophospholipase (BDG) (2); Cell wall organisation > cutin and suberin > cutin polyester biosynthesis > cutin synthase (CD) (10); Cell wall organisation > cutin and suberin > cutin polyester biosynthesis > cutin synthase (DCR) (2)
